RNA processing > RNA modification > tRNA methylation > tRNA guanosine-methyltransferase (TRM1)
Chara braunii, MapMan bin assignment (PLAZA 5.0)

Identifier: 16.5.7.6
Parent bin: RNA processing > RNA modification > tRNA methylation

Genes assigned to this bin (1):
- CBR_g3723
